A KEGG organism pathway
Organism: Methylotenera mobilis (Prokaryotes > Bacteria > Betaproteobacteria > Methylotenera)
Projected from a reference pathway through KEGG orthologs, so not all of it need apply to this organism.

[Genes]
* Mmol_0365: preprotein translocase, SecY subunit [K03076]
* Mmol_0332: preprotein translocase, SecE subunit [K03073]
* Mmol_1607: preprotein translocase, SecG subunit [K03075]
* Mmol_1937: protein-export membrane protein SecD [K03072]
* Mmol_1938: protein-export membrane protein SecF [K03074]
* Mmol_1936: preprotein translocase, YajC subunit [K03210]
* Mmol_2346: 60 kDa inner membrane insertion protein [K03217]
* Mmol_1969: preprotein translocase, SecA subunit [K03070; EC 7.4.2.8]
* Mmol_0567: protein-export protein SecB [K03071]
* Mmol_1927: signal recognition particle protein [K03106; EC 3.6.5.4]
* ffs (Mmol_R0029): SRP RNA; RNA component of signal recognitionparti cle [K01983]
* Mmol_1752: signal recognition particle-docking protein FtsY [K03110]
* Mmol_0321: twin-arginine translocation protein, TatA/E family subunit [K03116]
* Mmol_1578: twin-arginine translocation protein, TatA/E family subunit [K03116]
* Mmol_0322: twin-arginine translocation protein, TatB subunit [K03117]
* Mmol_1579: twin-arginine translocation protein, TatB subunit [K03117]
* Mmol_0323: Sec-independent protein translocase, TatC subunit [K03118]
* Mmol_1580: Sec-independent protein translocase, TatC subunit [K03118]
* Mmol_1635: signal peptidase I [K03100; EC 3.4.21.89]
* Mmol_0533: lipoprotein signal peptidase [K03101; EC 3.4.23.36]

Name of this pathway: Protein export - Methylotenera mobilis
KEGG pathway mmb03060
Class: Genetic Information Processing > Folding, sorting and degradation
